One subsystem of EMBL GEMs Idiomarina indica CGMCC 1 10824, a genome-scale metabolic model of Idiomarina indica CGMCC 1 10824: 11 reactions and 9 genes.
The model file names no subsystems; reactions are grouped by the subsystem or pathway that their identifiers have in BiGG, VMH, KEGG or MetaCyc, so a group may be only a fragment of its pathway.

1. Aspartate kinase, EC 2.7.2.4
   L-Aspartate + ATP <=> 4-Phospho-L-aspartate + ADP  (cytosol)
   Genes: WP_092593356.1

2. Aspartate-semialdehyde dehydrogenase, EC 1.2.1.11
   L-Aspartate 4-semialdehyde + Nicotinamide adenine dinucleotide phosphate + Phosphate <=> 4-Phospho-L-aspartate + H+ + Nicotinamide adenine dinucleotide phosphate - reduced  (cytosol)
   Genes: WP_092593782.1

3. L-allo-threonine dehydrogenase, EC 1.1.1.381
   L-Allo-threonine + Nicotinamide adenine dinucleotide phosphate <=> L-2-Amino-3-oxobutanoate + H+ + Nicotinamide adenine dinucleotide phosphate - reduced  (cytosol)

4. Homoserine dehydrogenase (NADPH), EC 1.1.1.3
   L-Homoserine + Nicotinamide adenine dinucleotide phosphate <=> L-Aspartate 4-semialdehyde + H+ + Nicotinamide adenine dinucleotide phosphate - reduced  (cytosol)
   Genes: WP_092593356.1

5. Dihydrodipicolinate synthase
   L-Aspartate 4-semialdehyde + Pyruvate => 2,3-Dihydrodipicolinate + H+ + 2 H2O  (cytosol)
   Genes: WP_092591217.1

6. Dihydrodipicolinate reductase (NADPH), EC 1.3.1.26
   2,3-Dihydrodipicolinate + H+ + Nicotinamide adenine dinucleotide phosphate - reduced => Nicotinamide adenine dinucleotide phosphate + 2,3,4,5-Tetrahydrodipicolinate  (cytosol)
   Genes: WP_092593710.1

7. Tetrahydrodipicolinate succinylase, EC 2.3.1.117
   H2O + Succinyl-CoA + 2,3,4,5-Tetrahydrodipicolinate => Coenzyme A + N-Succinyl-2-L-amino-6-oxoheptanedioate  (cytosol)
   Genes: WP_092591029.1

8. Succinyldiaminopimelate transaminase, EC 2.6.1.17
   2-Oxoglutarate + N-Succinyl-LL-2,6-diaminoheptanedioate <=> L-Glutamate + N-Succinyl-2-L-amino-6-oxoheptanedioate  (cytosol)
   Genes: WP_092593826.1

9. Succinyl-diaminopimelate desuccinylase, EC 3.5.1.18
   H2O + N-Succinyl-LL-2,6-diaminoheptanedioate => LL-2,6-Diaminoheptanedioate + Succinate  (cytosol)
   Genes: WP_092591207.1

10. Diaminopimelate epimerase, EC 5.1.1.7
   LL-2,6-Diaminoheptanedioate <=> Meso-2,6-Diaminoheptanedioate  (cytosol)
   Genes: WP_092593265.1

11. Diaminopimelate decarboxylase, EC 4.1.1.20
   Meso-2,6-Diaminoheptanedioate + H+ => CO2 + L-Lysine  (cytosol)
   Genes: WP_092593263.1

Subsystem: Threonine and Lysine Metabolism